Pathway: Bacterial secretion system - Aliarcobacter trophiarum
KEGG pathway atp03070
Organism: Aliarcobacter trophiarum (Prokaryotes > Bacteria > Campylobacterota > Aliarcobacter)
The steps and any description are KEGG's general ones. This genome's genes are matched to them by orthology.
Class: Environmental Information Processing > Membrane transport

Genes
  ATR_1283: RND family efflux system, outer membrane channel protein, TolC family [K12340]
  ATR_1291: RND family efflux system, outer membrane channel protein, TolC family [K12340]
  ATR_1387: RND family efflux system, outer membrane channel protein, TolC family [K12340]
  ATR_0498: type II secretion/transformation system, [K02453]
  protein: general secretion pathway protein D [K02453]
  ATR_1819: type II secretion/transformation system, F protein [K02455]
  ATR_1820: type II secretion/transformation system, E protein [K02454; EC 7.4.2.8]
  secD (ATR_1594): protein-export membrane protein SecD [K03072]
  secF (ATR_1593): protein-export membrane protein SecF [K03074]
  secE (ATR_1564): preprotein translocase SecYEG, SecE subunit [K03073]
  secG (ATR_1903): preprotein translocase SecYEG, SecG subunit [K03075]
  secY (ATR_0774): preprotein translocase SecYEG, SecY subunit [K03076]
  yajC (ATR_1595): preprotein translocase subunit YajC [K03210]
  oxaA (ATR_1378): membrane protein insertase, YidC/Oxa1 family [K03217]
  secA (ATR_0961): preprotein translocase, SecA subunit [K03070; EC 7.4.2.8]
  ftsY (ATR_0855): cell division protein FtsY [K03110]
  ffh (ATR_1669): signal recognition particle protein [K03106; EC 3.6.5.4]
  ATR_0283: twin arginine translocation system, TatA/E family protein [K03116]
  ATR_0284: twin arginine translocation system, TatA/E family protein [K03116]
  tatB (ATR_1059): twin arginine translocation system, TatB protein [K03117]
  tatC (ATR_1058): twin arginine translocation system, TatC protein [K03118]
  ATR_0724: P-type type IV conjugative transfer system, lytic transglycosylase VirB1 [K03194]
  ATR_0741: putative membrane protein [K03197]
  ATR_0737: P-type type IV conjugative transfer system protein TrbJ/VirB5 [K03200]
  ATR_0732: P-type type IV conjugative transfer system translocation pore protein TrbG/VirB9 [K03204]
  ATR_0735: P-type type IV conjugative transfer system protein TrbL/VirB6 [K03201]
  ATR_0733: P-type type IV conjugative transfer system protein TrbF/VirB8 [K03203]
  ATR_0731: P-type type IV conjugative transfer system translocation pore protein TrbI/VirB10 [K03195]
  ATR_0740: P-type type IV conjugative transfer system protein, fused VirB3/VirB4 (TrbDE) [K03199; EC 7.4.2.8]
  ATR_0730: P-type type IV conjugative transfer system ATPase TrbB/VirB11 [K03196; EC 7.4.2.8]
  ATR_0729: P-type type IV conjugative transfer system coupling protein TraG/VirD4 [K03205; EC 7.4.2.8]
